Purine metabolism - Streptomyces aquilus
KEGG pathway saqu00230
Organism: Streptomyces aquilus (Prokaryotes > Bacteria > Actinomycetota > Streptomyces)
The steps and any description are KEGG's general ones. This genome's genes are matched to them by orthology.
Class: Metabolism > Nucleotide metabolism

De novo purine biosynthesis, PRPP + glutamine => IMP (module M00048, complete in this genome):
(1) 5-Phospho-alpha-D-ribose 1-diphosphate + L-Glutamine => 5-Phosphoribosylamine. 5-Phosphoribosylamine + Diphosphate + L-Glutamate <=> L-Glutamine + 5-Phospho-alpha-D-ribose 1-diphosphate + H2O (R01072, EC 2.4.2.14). Catalysed by amidophosphoribosyltransferase: EJC51_23870.
(2) 5-Phosphoribosylamine => 5'-Phosphoribosylglycinamide. ATP + 5-Phosphoribosylamine + Glycine <=> ADP + Orthophosphate + 5'-Phosphoribosylglycinamide (R04144, EC 6.3.4.13). Catalysed by phosphoribosylamine---glycine ligase: purD (EJC51_23965).
(3) 5'-Phosphoribosylglycinamide => 5'-Phosphoribosyl-N-formylglycinamide. 10-Formyltetrahydrofolate + 5'-Phosphoribosylglycinamide <=> Tetrahydrofolate + 5'-Phosphoribosyl-N-formylglycinamide (R04325, EC 2.1.2.2). Catalysed by phosphoribosylglycinamide formyltransferase 1: EJC51_29850.
(4) 5'-Phosphoribosyl-N-formylglycinamide => 2-(Formamido)-N1-(5'-phosphoribosyl)acetamidine. ATP + 5'-Phosphoribosyl-N-formylglycinamide + L-Glutamine + H2O <=> ADP + Orthophosphate + 2-(Formamido)-N1-(5'-phosphoribosyl)acetamidine + L-Glutamate (R04463, EC 6.3.5.3). Catalysed by phosphoribosylformylglycinamidine synthase subunit PurS: purS (EJC51_23905); phosphoribosylformylglycinamidine synthase subunit PurQ / glutaminase: purQ (EJC51_23900); phosphoribosylformylglycinamidine synthase subunit PurL: purL (EJC51_23895).
(5) 2-(Formamido)-N1-(5'-phosphoribosyl)acetamidine => Aminoimidazole ribotide. ATP + 2-(Formamido)-N1-(5'-phosphoribosyl)acetamidine <=> ADP + Orthophosphate + Aminoimidazole ribotide (R04208, EC 6.3.3.1). Catalysed by phosphoribosylformylglycinamidine cyclo-ligase: EJC51_23865.
(6) Aminoimidazole ribotide => 5-Carboxyamino-1-(5-phospho-D-ribosyl)imidazole. ATP + Aminoimidazole ribotide + HCO3- <=> ADP + Orthophosphate + 5-Carboxyamino-1-(5-phospho-D-ribosyl)imidazole (R07404, EC 6.3.4.18). Catalysed by 5-(carboxyamino)imidazole ribonucleotide synthase: EJC51_20860.
(7) 5-Carboxyamino-1-(5-phospho-D-ribosyl)imidazole <=> 1-(5-Phospho-D-ribosyl)-5-amino-4-imidazolecarboxylate (R07405, EC 5.4.99.18). Catalysed by 5-(carboxyamino)imidazole ribonucleotide mutase: purE (EJC51_20855).
(8) 1-(5-Phospho-D-ribosyl)-5-amino-4-imidazolecarboxylate <=> 1-(5'-Phosphoribosyl)-5-amino-4-(N-succinocarboxamide)-imidazole. ATP + 1-(5-Phospho-D-ribosyl)-5-amino-4-imidazolecarboxylate + L-Aspartate <=> ADP + Orthophosphate + 1-(5'-Phosphoribosyl)-5-amino-4-(N-succinocarboxamide)-imidazole (R04591, EC 6.3.2.6). Catalysed by phosphoribosylaminoimidazole-succinocarboxamide synthase: EJC51_23950.
(9) 1-(5'-Phosphoribosyl)-5-amino-4-(N-succinocarboxamide)-imidazole <=> 1-(5'-Phosphoribosyl)-5-amino-4-imidazolecarboxamide. 1-(5'-Phosphoribosyl)-5-amino-4-(N-succinocarboxamide)-imidazole <=> Fumarate + 1-(5'-Phosphoribosyl)-5-amino-4-imidazolecarboxamide (R04559, EC 4.3.2.2). Catalysed by adenylosuccinate lyase: EJC51_08750.
(10) 1-(5'-Phosphoribosyl)-5-amino-4-imidazolecarboxamide => 1-(5'-Phosphoribosyl)-5-formamido-4-imidazolecarboxamide. 10-Formyltetrahydrofolate + 1-(5'-Phosphoribosyl)-5-amino-4-imidazolecarboxamide <=> Tetrahydrofolate + 1-(5'-Phosphoribosyl)-5-formamido-4-imidazolecarboxamide (R04560, EC 2.1.2.3). Catalysed by phosphoribosylaminoimidazolecarboxamide formyltransferase / IMP cyclohydrolase: purH (EJC51_29855).
(11) 1-(5'-Phosphoribosyl)-5-formamido-4-imidazolecarboxamide <=> IMP. IMP + H2O <=> 1-(5'-Phosphoribosyl)-5-formamido-4-imidazolecarboxamide (R01127, EC 3.5.4.10). Catalysed by phosphoribosylaminoimidazolecarboxamide formyltransferase / IMP cyclohydrolase: purH.

Purine degradation, xanthine => urea (module M00546, complete in this genome):
(1) Xanthine => Urate. Xanthine + NAD+ + H2O <=> Urate + NADH + H+ (R02103, EC 1.17.1.4). Catalysed by xanthine dehydrogenase YagR molybdenum-binding subunit: EJC51_01915; xanthine dehydrogenase YagS FAD-binding subunit: EJC51_01920; xanthine dehydrogenase YagT iron-sulfur-binding subunit: EJC51_01925.
(2) Urate => 5-Hydroxyisourate. Urate + Oxygen + H2O <=> 5-Hydroxyisourate + Hydrogen peroxide (R02106, EC 1.7.3.3). Catalysed by urate oxidase: pucL (EJC51_37370).
(3) 5-Hydroxyisourate => 5-Hydroxy-2-oxo-4-ureido-2,5-dihydro-1H-imidazole-5-carboxylate. 5-Hydroxyisourate + H2O <=> 5-Hydroxy-2-oxo-4-ureido-2,5-dihydro-1H-imidazole-5-carboxylate (R06601, EC 3.5.2.17). Catalysed by 5-hydroxyisourate hydrolase: uraH (EJC51_37365).
(4) 5-Hydroxy-2-oxo-4-ureido-2,5-dihydro-1H-imidazole-5-carboxylate => (S)-Allantoin. 5-Hydroxy-2-oxo-4-ureido-2,5-dihydro-1H-imidazole-5-carboxylate <=> (S)-Allantoin + CO2 (R06604, EC 4.1.1.97). Catalysed by 2-oxo-4-hydroxy-4-carboxy-5-ureidoimidazoline decarboxylase: EJC51_30135, uraD (EJC51_37360).
(5) (S)-Allantoin <=> Allantoate. (S)-Allantoin + H2O <=> Allantoate (R02425, EC 3.5.2.5). Catalysed by allantoinase: allB (EJC51_37480).
(6) Allantoate <=> Urea. Allantoate + H2O <=> (S)-Ureidoglycolate + Urea (R02422, EC 3.5.3.4). Catalysed by allantoicase: alc (EJC51_37485).

Adenine ribonucleotide degradation, AMP => Urate (module M00958, complete in this genome):
(1) AMP => IMP. Reaction R00181. No gene is listed for this step.
(2) IMP => Inosine. IMP + H2O <=> Inosine + Orthophosphate (R01126, EC 3.1.3.5). Catalysed by 5'-nucleotidase: EJC51_23450; 5'-nucleotidase: EJC51_19515.
(3) From the substrate of step 1: AMP => Adenosine. AMP + H2O <=> Adenosine + Orthophosphate (R00183, EC 3.1.3.5). Catalysed by 5'-nucleotidase: EJC51_23450; 5'-nucleotidase: EJC51_19515.
(4) Adenosine => Inosine. Adenosine + H2O <=> Inosine + Ammonia (R01560, EC 3.5.4.4). Catalysed by adenosine deaminase: EJC51_05980, EJC51_28935, EJC51_30375; purine-nucleoside/S-methyl-5'-thioadenosine phosphorylase / adenosine deaminase: pgeF (EJC51_14025).
(5) Inosine <=> Hypoxanthine. Inosine + Orthophosphate <=> Hypoxanthine + alpha-D-Ribose 1-phosphate (R01863, EC 2.4.2.1). Catalysed by purine-nucleoside phosphorylase: EJC51_30465; purine-nucleoside/S-methyl-5'-thioadenosine phosphorylase / adenosine deaminase: pgeF.
(6) Hypoxanthine => Xanthine. Hypoxanthine + NAD+ + H2O <=> Xanthine + NADH + H+ (R01768, EC 1.17.1.4). Catalysed by xanthine dehydrogenase YagR molybdenum-binding subunit: EJC51_01915; xanthine dehydrogenase YagS FAD-binding subunit: EJC51_01920; xanthine dehydrogenase YagT iron-sulfur-binding subunit: EJC51_01925.
(7) Xanthine => Urate. Reaction R02103 (EJC51_01915, EJC51_01920, EJC51_01925), as in step 1 of module M00546.

Guanine ribonucleotide biosynthesis, IMP => GDP,GTP (module M00050, complete in this genome):
(1) IMP => Xanthosine 5'-phosphate. IMP + NAD+ + H2O <=> Xanthosine 5'-phosphate + NADH + H+ (R01130, EC 1.1.1.205). Catalysed by IMP dehydrogenase: guaB (EJC51_29555), EJC51_29560.
(2) Xanthosine 5'-phosphate => GMP. ATP + Xanthosine 5'-phosphate + Ammonia <=> AMP + Diphosphate + GMP (R01230, EC 6.3.5.2). Catalysed by GMP synthase (glutamine-hydrolysing): EJC51_29640. Alternatively: ATP + Xanthosine 5'-phosphate + L-Glutamine + H2O <=> AMP + Diphosphate + GMP + L-Glutamate (R01231, EC 6.3.5.2). Catalysed by GMP synthase (glutamine-hydrolysing): EJC51_29640.
(3) GMP <=> GDP. ATP + GMP <=> ADP + GDP (R00332, EC 2.7.4.8). Catalysed by guanylate kinase: EJC51_09950.
(4) GDP <=> GTP. ATP + GDP <=> ADP + GTP (R00330, EC 2.7.4.6). Catalysed by nucleoside-diphosphate kinase: EJC51_17215.

Adenine ribonucleotide biosynthesis, IMP => ADP,ATP (module M00049, complete in this genome):
(1) IMP => N6-(1,2-Dicarboxyethyl)-AMP. GTP + IMP + L-Aspartate <=> GDP + Orthophosphate + N6-(1,2-Dicarboxyethyl)-AMP (R01135, EC 6.3.4.4). Catalysed by adenylosuccinate synthase: EJC51_26545.
(2) N6-(1,2-Dicarboxyethyl)-AMP => AMP. N6-(1,2-Dicarboxyethyl)-AMP <=> Fumarate + AMP (R01083, EC 4.3.2.2). Catalysed by adenylosuccinate lyase: EJC51_08750.
(3) AMP <=> ADP. ATP + AMP <=> 2 ADP (R00127, EC 2.7.4.3). Catalysed by adenylate kinase: EJC51_29210.
(4) ADP <=> ATP. ATP + NDP <=> ADP + Nucleoside triphosphate (R00331, EC 2.7.4.6). Catalysed by nucleoside-diphosphate kinase: EJC51_17215.

Deoxyribonucleotide biosynthesis, ADP/GDP/CDP/UDP => dATP/dGTP/dCTP/dUTP (module M00053, complete in this genome):
(1) ADP => dADP. dADP + Thioredoxin disulfide + H2O <=> Thioredoxin + ADP (R02017, EC 1.17.4.1). Catalysed by ribonucleoside-diphosphate reductase alpha chain: EJC51_32165, EJC51_35130; ribonucleoside-diphosphate reductase beta chain: EJC51_32160.
(2) dADP <=> dATP. ATP + dADP <=> ADP + dATP (R01137, EC 2.7.4.6). Catalysed by nucleoside-diphosphate kinase: EJC51_17215.
(3) New starting compound: GDP => dGDP. dGDP + Thioredoxin disulfide + H2O <=> GDP + Thioredoxin (R02019, EC 1.17.4.1). Catalysed by ribonucleoside-diphosphate reductase alpha chain: EJC51_32165, EJC51_35130; ribonucleoside-diphosphate reductase beta chain: EJC51_32160.
(4) dGDP <=> dGTP. ATP + dGDP <=> ADP + dGTP (R01857, EC 2.7.4.6). Catalysed by nucleoside-diphosphate kinase: EJC51_17215.
(5) New starting compound: CDP => dCDP. dCDP + Thioredoxin disulfide + H2O <=> Thioredoxin + CDP (R02024, EC 1.17.4.1). Catalysed by ribonucleoside-diphosphate reductase alpha chain: EJC51_32165, EJC51_35130; ribonucleoside-diphosphate reductase beta chain: EJC51_32160.
(6) dCDP => dCTP. ATP + dCDP <=> ADP + dCTP (R02326, EC 2.7.4.6). Catalysed by nucleoside-diphosphate kinase: EJC51_17215.
(7) New starting compound: UDP => dUDP. dUDP + Thioredoxin disulfide + H2O <=> Thioredoxin + UDP (R02018, EC 1.17.4.1). Catalysed by ribonucleoside-diphosphate reductase alpha chain: EJC51_32165, EJC51_35130; ribonucleoside-diphosphate reductase beta chain: EJC51_32160.
(8) dUDP => dUTP. ATP + dUDP <=> ADP + dUTP (R02331, EC 2.7.4.6). Catalysed by nucleoside-diphosphate kinase: EJC51_17215.

Guanine ribonucleotide degradation, GMP => Urate (module M00959, partly present):
(1) GMP => Guanosine. GMP + H2O <=> Guanosine + Orthophosphate (R01227, EC 3.1.3.5). Catalysed by 5'-nucleotidase: EJC51_23450; 5'-nucleotidase: EJC51_19515.
(2) Guanosine <=> Guanine. Guanosine + Orthophosphate <=> Guanine + alpha-D-Ribose 1-phosphate (R02147, EC 2.4.2.1). Catalysed by purine-nucleoside phosphorylase: EJC51_30465; purine-nucleoside/S-methyl-5'-thioadenosine phosphorylase / adenosine deaminase: pgeF.
(3) Guanine => Xanthine. Reaction R01676. No gene is listed for this step.
(4) Xanthine => Urate. Reaction R02103 (EJC51_01915, EJC51_01920, EJC51_01925), as in step 1 of module M00546.

Further reactions:
D-Ribose 5-phosphate => 5-Phospho-alpha-D-ribose 1-diphosphate. ATP + D-Ribose 5-phosphate <=> AMP + 5-Phospho-alpha-D-ribose 1-diphosphate (R01049, EC 2.7.6.1). Catalysed by ribose-phosphate pyrophosphokinase: EJC51_21300, EJC51_41245.
1-(5'-Phosphoribosyl)-5-amino-4-imidazolecarboxamide <=> 5-Amino-4-imidazolecarboxyamide. 1-(5'-Phosphoribosyl)-5-amino-4-imidazolecarboxamide + Diphosphate <=> 5-Amino-4-imidazolecarboxyamide + 5-Phospho-alpha-D-ribose 1-diphosphate (R04378, EC 2.4.2.7). Catalysed by adenine phosphoribosyltransferase: EJC51_10135, EJC51_45705.
Adenine => Hypoxanthine. Adenine + H2O <=> Hypoxanthine + Ammonia (R01244, EC 3.5.4.2). Catalysed by adenine deaminase: EJC51_16785.
Hypoxanthine => IMP. IMP + Diphosphate <=> Hypoxanthine + 5-Phospho-alpha-D-ribose 1-diphosphate (R01132, EC 2.4.2.8). Catalysed by hypoxanthine phosphoribosyltransferase: hpt (EJC51_27320).
Adenine <=> Deoxyadenosine. Deoxyadenosine + Orthophosphate <=> Adenine + 2-Deoxy-D-ribose 1-phosphate (R02557, EC 2.4.2.1). Catalysed by purine-nucleoside phosphorylase: EJC51_30465.
dAMP <=> dADP. ATP + dAMP <=> ADP + dADP (R01547, EC 2.7.4.3). Catalysed by adenylate kinase: EJC51_29210.
dAMP <=> Deoxyadenosine. dAMP + H2O <=> Deoxyadenosine + Orthophosphate (R02088, EC 3.1.3.5). Catalysed by 5'-nucleotidase: EJC51_23450; 5'-nucleotidase: EJC51_19515.
Deoxyadenosine => Deoxyinosine. Deoxyadenosine + H2O <=> Deoxyinosine + Ammonia (R02556, EC 3.5.4.4). Catalysed by adenosine deaminase: EJC51_05980, EJC51_28935, EJC51_30375.
Deoxyinosine <=> Hypoxanthine. Deoxyinosine + Orthophosphate <=> Hypoxanthine + 2-Deoxy-D-ribose 1-phosphate (R02748, EC 2.4.2.1). Catalysed by purine-nucleoside phosphorylase: EJC51_30465.
AMP <=> Adenine. AMP + Diphosphate <=> Adenine + 5-Phospho-alpha-D-ribose 1-diphosphate (R00190, EC 2.4.2.7). Catalysed by adenine phosphoribosyltransferase: EJC51_10135, EJC51_45705.
Adenosine <=> AMP. ATP + Adenosine <=> ADP + AMP (R00185, EC 2.7.1.20). Catalysed by adenosine kinase: EJC51_14430.
Adenosine <=> Adenine. Adenosine + Orthophosphate <=> Adenine + alpha-D-Ribose 1-phosphate (R01561, EC 2.4.2.1). Catalysed by purine-nucleoside phosphorylase: EJC51_30465; purine-nucleoside/S-methyl-5'-thioadenosine phosphorylase / adenosine deaminase: pgeF.
Xanthine => Xanthosine 5'-phosphate. Xanthosine 5'-phosphate + Diphosphate <=> Xanthine + 5-Phospho-alpha-D-ribose 1-diphosphate (R02142, EC 2.4.2.8). Catalysed by hypoxanthine phosphoribosyltransferase: hpt.
Xanthosine 5'-phosphate => Xanthosine. Xanthosine 5'-phosphate + H2O <=> Xanthosine + Orthophosphate (R02719, EC 3.1.3.5). Catalysed by 5'-nucleotidase: EJC51_23450; 5'-nucleotidase: EJC51_19515.
Xanthosine <=> Xanthine. Xanthosine + Orthophosphate <=> Xanthine + alpha-D-Ribose 1-phosphate (R02297, EC 2.4.2.1). Catalysed by purine-nucleoside phosphorylase: EJC51_30465.
(S)-Allantoin <=> (R)(-)-Allantoin (R03925, EC 5.1.99.3). Catalysed by allantoin racemase: EJC51_13380.
Urea => HCO3- + Ammonia. Urea + 2 H2O <=> HCO3- + 2 Ammonia (R13420, EC 3.5.1.5). Catalysed by urease subunit alpha: EJC51_08600, EJC51_33830; urease subunit beta: EJC51_08605; urease subunit gamma: EJC51_08610; urease subunit gamma/beta: ureA (EJC51_33825).
Carbamoyl phosphate => HCO3- + Ammonia. ATP + Ammonia + HCO3- <=> ADP + Carbamoyl phosphate + H2O (R00150, EC 2.7.2.2). Catalysed by carbamate kinase: EJC51_04705.
ADP => P1,P4-Bis(5'-adenosyl)tetraphosphate. ADP + ATP <=> Orthophosphate + P1,P4-Bis(5'-adenosyl)tetraphosphate (R00126, EC 2.7.7.53). Catalysed by ATP adenylyltransferase: EJC51_10215.
ATP => 3',5'-Cyclic AMP. ATP <=> 3',5'-Cyclic AMP + Diphosphate (R00089, EC 4.6.1.1). Catalysed by adenylate cyclase: EJC51_30540.
3',5'-Cyclic AMP => AMP. 3',5'-Cyclic AMP + H2O <=> AMP (R00191, EC 3.1.4.53). Catalysed by 3',5'-cyclic-AMP phosphodiesterase: EJC51_22830, EJC51_36465.
GMP => IMP. IMP + Ammonia + NADP+ <=> GMP + NADPH + H+ (R01134, EC 1.7.1.7). Catalysed by GMP reductase: EJC51_09885.
Guanine => GMP. GMP + Diphosphate <=> Guanine + 5-Phospho-alpha-D-ribose 1-diphosphate (R01229, EC 2.4.2.8). Catalysed by hypoxanthine phosphoribosyltransferase: hpt.
dGTP => dGMP. dGTP + H2O <=> dGMP + Diphosphate (R01855, EC 3.6.1.-). Catalysed by XTP/dITP diphosphohydrolase: rdgB (EJC51_19805).
dGMP <=> Deoxyguanosine. dGMP + H2O <=> Deoxyguanosine + Orthophosphate (R01968, EC 3.1.3.5). Catalysed by 5'-nucleotidase: EJC51_23450; 5'-nucleotidase: EJC51_19515.
dGMP <=> dGDP. ATP + dGMP <=> ADP + dGDP (R02090, EC 2.7.4.8). Catalysed by guanylate kinase: EJC51_09950.
N6-Succino-2-amino-2'-deoxyadenylate => dZMP. N6-Succino-2-amino-2'-deoxyadenylate <=> dZMP + Fumarate (R12851, EC 4.3.2.2). Catalysed by adenylosuccinate lyase: EJC51_08750.
dZMP => dZDP. dZMP + ATP <=> dZDP + ADP (R12852, EC 2.7.4.8). Catalysed by guanylate kinase: EJC51_09950.
dZDP => dZTP. dZDP + ATP <=> dZTP + ADP (R12853, EC 2.7.4.6). Catalysed by nucleoside-diphosphate kinase: EJC51_17215.
Deoxyguanosine <=> Guanine. Deoxyguanosine + Orthophosphate <=> Guanine + 2-Deoxy-D-ribose 1-phosphate (R01969, EC 2.4.2.1). Catalysed by purine-nucleoside phosphorylase: EJC51_30465.
dGTP => Deoxyguanosine. dGTP + H2O <=> Deoxyguanosine + Triphosphate (R01856, EC 3.1.5.1). Catalysed by dGTPase: EJC51_16280.
GTP => Guanosine 3'-diphosphate 5'-triphosphate. ATP + GTP <=> AMP + Guanosine 3'-diphosphate 5'-triphosphate (R00429, EC 2.7.6.5). Catalysed by GTP diphosphokinase / guanosine-3',5'-bis(diphosphate) 3'-diphosphatase: EJC51_10125, EJC51_35075.
Guanosine 3'-diphosphate 5'-triphosphate <=> Guanosine 3',5'-bis(diphosphate). Guanosine 3'-diphosphate 5'-triphosphate + H2O <=> Guanosine 3',5'-bis(diphosphate) + Orthophosphate (R03409, EC 3.6.1.11, 3.6.1.40). Catalysed by exopolyphosphatase / guanosine-5'-triphosphate,3'-diphosphate pyrophosphatase: EJC51_21105, EJC51_27580, EJC51_41535.
Guanosine 3',5'-bis(diphosphate) <=> GDP. Guanosine 3',5'-bis(diphosphate) + H2O <=> GDP + Diphosphate (R00336, EC 3.1.7.2). Catalysed by GTP diphosphokinase / guanosine-3',5'-bis(diphosphate) 3'-diphosphatase: EJC51_10125, EJC51_35075.
GTP => 3',5'-Cyclic GMP. GTP <=> 3',5'-Cyclic GMP + Diphosphate (R00434, EC 4.6.1.1). Catalysed by adenylate cyclase: EJC51_30540.
IDP <=> ITP. ATP + IDP <=> ADP + ITP (R00722, EC 2.7.4.6). Catalysed by nucleoside-diphosphate kinase: EJC51_17215.
ITP => IMP. ITP + H2O <=> IMP + Diphosphate (R00720, EC 3.6.1.66). Catalysed by XTP/dITP diphosphohydrolase: rdgB.
alpha-D-Ribose 1-phosphate <=> D-Ribose 5-phosphate (R01057, EC 5.4.2.2). Catalysed by phosphoglucomutase: EJC51_04285.
XTP => Xanthosine 5'-phosphate. XTP + H2O <=> Xanthosine 5'-phosphate + Diphosphate (R02720, EC 3.6.1.66). Catalysed by XTP/dITP diphosphohydrolase: rdgB.
dIDP <=> dITP. ATP + dIDP <=> ADP + dITP (R03530, EC 2.7.4.6). Catalysed by nucleoside-diphosphate kinase: EJC51_17215.
dITP => 2'-Deoxyinosine 5'-phosphate. dITP + H2O <=> 2'-Deoxyinosine 5'-phosphate + Diphosphate (R03531, EC 3.6.1.66). Catalysed by XTP/dITP diphosphohydrolase: rdgB.
2',3'-Cyclic AMP => 3'-AMP. 2',3'-Cyclic AMP + H2O <=> 3'-AMP (R03537, EC 3.1.4.16). Catalysed by 2',3'-cyclic-nucleotide 2'-phosphodiesterase / 3'-nucleotidase: EJC51_13560, EJC51_26555.
3'-AMP => Adenosine. 3'-AMP + H2O <=> Adenosine + Orthophosphate (R01562, EC 3.1.3.6). Catalysed by 2',3'-cyclic-nucleotide 2'-phosphodiesterase / 3'-nucleotidase: EJC51_13560, EJC51_26555.
2',3'-Cyclic GMP => Guanosine 3'-phosphate. 2',3'-Cyclic GMP + H2O <=> Guanosine 3'-phosphate (R05135, EC 3.1.4.16). Catalysed by 2',3'-cyclic-nucleotide 2'-phosphodiesterase / 3'-nucleotidase: EJC51_13560, EJC51_26555.
Guanosine 3'-phosphate => Guanosine. Guanosine 3'-phosphate + H2O <=> Guanosine + Orthophosphate (R02148, EC 3.1.3.6). Catalysed by 2',3'-cyclic-nucleotide 2'-phosphodiesterase / 3'-nucleotidase: EJC51_13560, EJC51_26555.
Sulfate => Adenylyl sulfate. ATP + Sulfate <=> Diphosphate + Adenylyl sulfate (R00529, EC 2.7.7.4). Catalysed by sulfate adenylyltransferase subunit 1: EJC51_36625; sulfate adenylyltransferase subunit 2: cysD (EJC51_36630).
Adenylyl sulfate => 3'-Phosphoadenylyl sulfate. ATP + Adenylyl sulfate <=> ADP + 3'-Phosphoadenylyl sulfate (R00509, EC 2.7.1.25). Catalysed by adenylylsulfate kinase: cysC (EJC51_36635).
Adenylyl sulfate => P1,P4-Bis(5'-adenosyl)tetraphosphate. Adenylyl sulfate + ATP <=> Sulfate + P1,P4-Bis(5'-adenosyl)tetraphosphate (R01618, EC 2.7.7.53). Catalysed by ATP adenylyltransferase: EJC51_10215.

Modules complete in this genome:
De novo purine biosynthesis, PRPP + glutamine => IMP (M00048)
Adenine ribonucleotide biosynthesis, IMP => ADP,ATP (M00049)
Guanine ribonucleotide biosynthesis, IMP => GDP,GTP (M00050)
Deoxyribonucleotide biosynthesis, ADP/GDP/CDP/UDP => dATP/dGTP/dCTP/dUTP (M00053)
PRPP biosynthesis, ribose-5P => PRPP (M00005)
Purine degradation, xanthine => urea (M00546)
Adenine ribonucleotide degradation, AMP => Urate (M00958)
